L-leucine biosynthesis in Hymenobacter edaphi

Class: Amino-acid biosynthesis. Proteins placed by automatic annotation (unreviewed entries).

Sub-pathway: L-leucine from 3-methyl-2-oxobutanoate
Step 4 of 4: branched-chain-amino-acid transaminase (EC 2.6.1.42). Genes: ilvE (DLM85_16775, A0A328BFB6)
  L-isoleucine + 2-oxoglutarate = (S)-3-methyl-2-oxopentanoate + L-glutamate [RHEA:24801]
  L-leucine + 2-oxoglutarate = 4-methyl-2-oxopentanoate + L-glutamate [RHEA:18321]
  L-valine + 2-oxoglutarate = 3-methyl-2-oxobutanoate + L-glutamate [RHEA:24813]
Step 4 of 4: branched-chain-amino-acid transaminase (EC 2.6.1.42). Genes: DLM85_17325 (A0A328BCQ8)
  L-valine + 2-oxoglutarate = 3-methyl-2-oxobutanoate + L-glutamate [RHEA:24813]
  L-leucine + 2-oxoglutarate = 4-methyl-2-oxopentanoate + L-glutamate [RHEA:18321]
  L-isoleucine + 2-oxoglutarate = (S)-3-methyl-2-oxopentanoate + L-glutamate [RHEA:24801]
